Organism: Roseateles aquatilis. Proteins placed by automatic annotation (unreviewed entries).

Other members. Genes: CDN99_04005 (A0A246JN77)

Pathway: staphyloxanthin biosynthesis (carotenoid biosynthesis) in Roseateles aquatilis.
